A KEGG organism pathway
Organism: Cryptotermes secundus (drywood termite) (Eukaryotes > Animals > Insects > other Insecta)
The steps and any description are KEGG's general ones. This genome's genes are matched to them by orthology.

Interactions and regulation (reference wiring, genes placed by orthology):
- 111874015 [NR1H1] induces expression of Eip74EF, br and Eip93F.
- Eip93F induces expression of 111864625 [APAF1] and 111866127 [CASP7]/111872158 [CASP7]/111873682 [CASP7].
- br induces expression of 111866127 [CASP7]/111872158 [CASP7]/111873682 [CASP7].
- Eip74EF induces expression of 111866127 [CASP7]/111872158 [CASP7]/111873682 [CASP7].
- 111861491 [BUFFY] inhibits Drp1.
- 111861491 [BUFFY] indirectly inhibits 111864625 [APAF1].
- PEK activates crc.
- 111866938 [CASP8] activates 111866127 [CASP7]/111872158 [CASP7]/111873682 [CASP7].
- 111866127 [CASP7]/111872158 [CASP7]/111873682 [CASP7] inhibits bic, 111870048 [LMNB], eIF5 and Parp1.
- Ras85D/111875773 [KRAS] activates 111872156 [BRAF].
- 111872156 [BRAF] activates rl.
- Traf4 activates Ask1.
- Ask1 indirectly activates bsk.
- bsk activates Jra and kay by phosphorylation.
- kay induces expression of puc.
- puc inhibits bsk.
- Jra induces expression of puc.
- 111863746 [TRAF6] activates 111862208 [MAP3K7].
- 111862208 [MAP3K7] activates 111867889 [MAP2K7] by phosphorylation.
- 111867889 [MAP2K7] activates bsk by phosphorylation.

Genes:
- 111874015: ecdysone receptor isoform X1 [K14034]
- Eip74EF (111862868): ecdysone-induced protein 74EF [K09428]
- br (111873894): broad-complex core protein isoform X1 [K02174]
- Eip93F (111863059): mushroom body large-type Kenyon cell-specific protein 1 isoform X1 [K20015]
- 111866127: caspase-1 [K04397; EC 3.4.22.60]
- 111872158: caspase-1 [K04397; EC 3.4.22.60]
- 111873682: caspase-1 [K04397; EC 3.4.22.60]
- 111864625: LOW QUALITY PROTEIN: apoptotic protease-activating factor 1 [K02084]
- 111861491: uncharacterized protein LOC111861491 isoform X1 [K20017]
- Drp1 (111867058): dynamin-1-like protein isoform X1 [K17065; EC 3.6.5.5]
- 111869214: transmembrane GTPase Marf isoform X1 [K06030; EC 3.6.5.-]
- 111870699: transmembrane GTPase Marf isoform X1 [K06030; EC 3.6.5.-]
- 111869050: cytochrome c [K08738]
- AIF (111861312): apoptosis-inducing factor 1, mitochondrial [K04727; EC 1.-.-.-]
- Miro (111865420): mitochondrial Rho GTPase isoform X1 [K07870; EC 3.6.5.-]
- Bruce (111872355): baculoviral IAP repeat-containing protein 6 isoform X2 [K10586; EC 2.3.2.23]
- 111867205: peroxiredoxin-2 [K03386; EC 1.11.1.24]
- PEK (111873151): eukaryotic translation initiation factor 2-alpha kinase [K08860; EC 2.7.11.1]
- crc (111867610): uncharacterized protein LOC111867610 isoform X1 [K04374]
- HtrA2 (111861347): serine protease HTRA2, mitochondrial isoform X1 [K08669; EC 3.4.21.108]
- 111866938: caspase-8 isoform X1 [K04398; EC 3.4.22.61]
- 111863671: caspase-6 [K20008; EC 3.4.22.-]
- bic (111873526): transcription factor BTF3 homolog 4 [K01527]
- eIF5 (111871376): eukaryotic translation initiation factor 5 [K03262]
- 111870048: lamin Dm0 [K07611]
- Parp1 (111871117): poly [ADP-ribose] polymerase isoform X1 [K24070; EC 2.4.2.30]
- Ras85D (111870385): GTPase HRas [K07827]
- 111875773: GTPase HRas [K07827]
- 111872156: raf homolog serine/threonine-protein kinase Raf [K04365; EC 2.7.11.1]
- rl (111866618): mitogen-activated protein kinase 1 isoform X2 [K04371; EC 2.7.11.24]
- hpo (111866882): serine/threonine-protein kinase 3 isoform X2 [K04412]
- sav (111866418): protein salvador homolog 1 [K16686]
- wts (111874644): serine/threonine-protein kinase Warts [K08791; EC 2.7.11.1]
- Traf4 (111873461): TNF receptor-associated factor 4 isoform X1 [K09848]
- Ask1 (111866348): mitogen-activated protein kinase kinase kinase 15 isoform X1 [K04426; EC 2.7.11.25]
- egr (111864799): uncharacterized protein LOC111864799 [K16678]
- 111863746: TNF receptor-associated factor 6 isoform X1 [K03175; EC 2.3.2.27]
- 111862208: mitogen-activated protein kinase kinase kinase 7 isoform X1 [K04427; EC 2.7.11.25]
- 111867889: dual specificity mitogen-activated protein kinase kinase 7 isoform X1 [K04431; EC 2.7.12.2]
- bsk (111871173): stress-activated protein kinase JNK [K04440; EC 2.7.11.24]
- Jra (111864826): transcription factor AP-1 [K04448]
- kay (111863085): transcription factor kayak isoform X1 [K09031]
- puc (111863881): dual specificity protein phosphatase 10 isoform X1 [K20216; EC 3.1.3.16, 3.1.3.48]
- tefu (111874905): serine-protein kinase ATM isoform X2 [K04728; EC 2.7.11.1]

This pathway is Apoptosis - fly - Cryptotermes secundus (drywood termite).
KEGG pathway csec04214
Class: Cellular Processes > Cell growth and death
